Carbon fixation pathways in prokaryotes - Staphylococcus aureus subsp. aureus Newman
KEGG pathway sae00720
Organism: Staphylococcus aureus subsp. aureus Newman (Prokaryotes > Bacteria > Bacilli > Staphylococcus)
Derived from the reference map by orthology, which does not show that the pathway is active here.
Class: Metabolism > Energy metabolism

Carbon fixation is an important pathway for autotrophs living in various environments. Plants and cyanobacteria fix CO2 as organic compounds using solar energy mainly by the reductive pentose phosphate cycle (also called Calvin cycle, Calvin-Benson cycle, or Calvin-Benson-Bassham cycle). There are, at least, five additional carbon fixation pathways known to exist in autotrophic bacteria and archaea, which differ in reducing compounds, energy source, and oxygen sensitivity of enzymes. (i) The reductive citric acid cycle (Arnon-Buchanan cycle) is found in microaerophiles and anaerobes, such as green sulfur bacteria. In one complete turn of this cycle, four molecules of CO2 are fixed by the enzymes that are sensitive to oxygen, resulting in the production of one molecule of oxaloacetate, which is itself an intermediate of the cycle. (ii) The reductive acetyl-CoA pathway (Wood-Ljungdahl pathway) is found in strictly anaerobic bacteria and archaea (Proteobacteria, Planctomycetes, Spirochaetes, and Euryarchaeota), some of which are methane-forming. A bifunctional enzyme, carbon monoxide dehydrogenase/acetyl-CoA synthase, catalyzes the reactions from CO2 to CO and from CO2 to a methyl group, and then to generate acetyl-CoA. (iii) The 3-hydroxypropionate bicycle is found in some green non-sulphur bacteria of the family Chloroflexaceae. In one complete turn of this bicycle, three molecules of bicarbonate are converted into one molecule of pyruvate. In addition, this bicycle provides the secondary benefit of useful intermediates for biosynthesis: acetyl-CoA, glyoxylate, and succinyl-CoA. (iv) The hydroxypropionate-hydroxybutyrate cycle is found in aerobic Crenarchaeota, Acidianus, Metallosphaera, and Sulfolobales. Some of the intermediates and the carboxylation reactions are the same as in the 3-hydroxypropionate bicycle. One complete turn of this cycle generates two molecules of acetyl-CoA, one of which is reutilized in the the cycle and the other is removed for cell material biosynthesis. (v) The dicarboxylate-hydroxybutyrate cycle was named after its intermediates: succinate (a kind of dicarboxylate) and hydroxybutyrate. This cycle has been found only in Ignicoccus hospitals, a strictly anaerobic hyperthermophilic archaea. Recent genome study suggests that this cycle may exist in Desulfurococcales (to which Ignicoccus belongs) and Thermoproteales (a taxon close to the origin of archaea). The first half of the cycle, from acetyl-CoA to succinate-CoA, corresponds to the reductive citric acid cycle and the latter half of the cycle, from succinate-CoA to two molecules of acetyl-CoA, corresponds to the hydroxypropionate-hydroxybutyrate cycle.

## Phosphate acetyltransferase-acetate kinase pathway, acetyl-CoA => acetate (module M00579, complete in this genome)
1) Acetyl-CoA <=> Acetyl phosphate. Acetyl-CoA + Orthophosphate <=> CoA + Acetyl phosphate (R00230, EC 2.3.1.8). Catalysed by phosphate acetyltransferase: pta (NWMN_0551).
2) Acetyl phosphate <=> Acetate. ATP + Acetate <=> ADP + Acetyl phosphate (R00315, EC 2.7.2.1). Catalysed by acetate kinase: ackA (NWMN_1605).

## Reductive citrate cycle (Arnon-Buchanan cycle) (module M00173, partly present)
1) Acetyl-CoA => Pyruvate. 2 Reduced ferredoxin + Acetyl-CoA + CO2 + 2 H+ <=> 2 Oxidized ferredoxin + Pyruvate + CoA (R01196, EC 1.2.7.11). Catalysed by 2-oxoglutarate/2-oxoacid ferredoxin oxidoreductase subunit alpha: porA (NWMN_1198); 2-oxoglutarate/2-oxoacid ferredoxin oxidoreductase subunit beta: porB (NWMN_1199).
2) Pyruvate => Phosphoenolpyruvate. Reaction R00199 or R00206. No gene is listed for this step.
3) Phosphoenolpyruvate => Oxaloacetate. Reaction R00345. No gene is listed for this step.
- Alternative to steps 2-3: Pyruvate => Oxaloacetate. ATP + Pyruvate + HCO3- <=> ADP + Orthophosphate + Oxaloacetate (R00344, EC 6.4.1.1). Catalysed by pyruvate carboxylase: pycA (NWMN_0979).
4) Oxaloacetate => (S)-Malate. Reaction R00342. No gene is listed for this step.
5) (S)-Malate <=> Fumarate. (S)-Malate <=> Fumarate + H2O (R01082, EC 4.2.1.2). Catalysed by fumarate hydratase, class II: fumC (NWMN_1743).
6) Fumarate <=> Succinate. Quinone + Succinate <=> Hydroquinone + Fumarate (R02164, EC 1.3.5.1). Catalysed by succinate dehydrogenase flavoprotein subunit: sdhA (NWMN_1061); succinate dehydrogenase iron-sulfur subunit: sdhB (NWMN_1062); succinate dehydrogenase cytochrome b subunit: sdhC (NWMN_1060).
7) Succinate => Succinyl-CoA. ATP + Succinate + CoA <=> ADP + Orthophosphate + Succinyl-CoA (R00405, EC 6.2.1.5). Catalysed by succinyl-CoA synthetase alpha subunit: sucD (NWMN_1156); succinyl-CoA synthetase beta subunit: sucC (NWMN_1155).
8) Succinyl-CoA => 2-Oxoglutarate. 2 Reduced ferredoxin + Succinyl-CoA + CO2 + 2 H+ <=> 2 Oxidized ferredoxin + 2-Oxoglutarate + CoA (R01197, EC 1.2.7.11, 1.2.7.3). Catalysed by 2-oxoglutarate/2-oxoacid ferredoxin oxidoreductase subunit alpha: porA; 2-oxoglutarate/2-oxoacid ferredoxin oxidoreductase subunit beta: porB.
9) 2-Oxoglutarate => Isocitrate. Isocitrate + NADP+ <=> 2-Oxoglutarate + CO2 + NADPH + H+ (R00267, EC 1.1.1.42). Catalysed by isocitrate dehydrogenase: citC (NWMN_1587).
10) Isocitrate => cis-Aconitate. Isocitrate <=> cis-Aconitate + H2O (R01900, EC 4.2.1.3). Catalysed by aconitate hydratase A / 2-methylisocitrate dehydratase: NWMN_1263.
11) cis-Aconitate => Citrate. Citrate <=> cis-Aconitate + H2O (R01325, EC 4.2.1.3). Catalysed by aconitate hydratase A / 2-methylisocitrate dehydratase: NWMN_1263.
12) Citrate => (3S)-Citryl-CoA. Reaction R01322. No gene is listed for this step.
13) (3S)-Citryl-CoA => Oxaloacetate + Acetyl-CoA. Reaction R00354. No gene is listed for this step.

## Further reactions
- Acetyl-CoA => Malonyl-CoA. ATP + Acetyl-CoA + HCO3- <=> ADP + Orthophosphate + Malonyl-CoA (R00742, EC 6.4.1.2). Catalysed by acetyl-CoA carboxylase, biotin carboxylase subunit: accC (NWMN_1431), accC (NWMN_1507); acetyl-CoA carboxylase carboxyl transferase subunit alpha: accA (NWMN_1594); acetyl-CoA carboxylase carboxyl transferase subunit beta: accD (NWMN_1595); acetyl-CoA carboxylase biotin carboxyl carrier protein: accB (NWMN_1432), accB (NWMN_1508).
- Acetoacetyl-CoA => Acetyl-CoA. 2 Acetyl-CoA <=> CoA + Acetoacetyl-CoA (R00238, EC 2.3.1.9). Catalysed by acetyl-CoA C-acetyltransferase: NWMN_0346, vraB (NWMN_0539).
- Formate + Tetrahydrofolate => 10-Formyltetrahydrofolate. Tetrahydrofolate + Formate + ATP <=> ADP + Orthophosphate + 10-Formyltetrahydrofolate (R00943, EC 6.3.4.3). Catalysed by formate--tetrahydrofolate ligase: fhs (NWMN_1625).
- 10-Formyltetrahydrofolate => 5,10-Methenyltetrahydrofolate. 5,10-Methenyltetrahydrofolate + H2O <=> 10-Formyltetrahydrofolate + H+ (R01655, EC 3.5.4.9). Catalysed by methylenetetrahydrofolate dehydrogenase (NADP+) / methenyltetrahydrofolate cyclohydrolase: folD (NWMN_0932).
- 5,10-Methenyltetrahydrofolate => 5,10-Methylenetetrahydrofolate. 5,10-Methylenetetrahydrofolate + NADP+ <=> 5,10-Methenyltetrahydrofolate + NADPH (R01220, EC 1.5.1.5). Catalysed by methylenetetrahydrofolate dehydrogenase (NADP+) / methenyltetrahydrofolate cyclohydrolase: folD.
- Acetate => Acetyl-CoA. ATP + Acetate + CoA <=> AMP + Diphosphate + Acetyl-CoA (R00235, EC 6.2.1.1). Catalysed by acetyl-CoA synthetase: acs (NWMN_1626), NWMN_2506.

## Modules complete in this genome
- Phosphate acetyltransferase-acetate kinase pathway, acetyl-CoA => acetate (M00579)
